Adenosylcobalamin biosynthesis in Vibrio hepatarius

Class: Cofactor biosynthesis. Proteins placed by automatic annotation (unreviewed entries).

Sub-pathway: adenosylcobalamin from cob(II)yrinate a,c-diamide
Step 2 of 7: corrinoid adenosyltransferase (EC 2.5.1.17). Genes: AKJ31_06375 (A0A0M0I2S4)
  2 cob(II)yrinate a,c diamide + reduced [electron-transfer flavoprotein] + 2 ATP = 2 adenosylcob(III)yrinate a,c-diamide + 2 triphosphate + oxidized [electron-transfer flavoprotein] + 3 H(+) [RHEA:11528]
  2 cob(II)alamin + reduced [electron-transfer flavoprotein] + 2 ATP = 2 adenosylcob(III)alamin + 2 triphosphate + oxidized [electron-transfer flavoprotein] + 3 H(+) [RHEA:28671]
Step 5 of 7: adenosylcobinamide-phosphate guanylyltransferase (EC 2.7.7.62); adenosylcobinamide kinase (EC 2.7.1.156). Genes: AKJ31_17980 (A0A0M0HXL8)
  adenosylcob(III)inamide phosphate + GTP + H(+) = adenosylcob(III)inamide-GDP + diphosphate [RHEA:22712]
  adenosylcob(III)inamide + ATP = adenosylcob(III)inamide phosphate + ADP + H(+) [RHEA:15769]
  adenosylcob(III)inamide + GTP = adenosylcob(III)inamide phosphate + GDP + H(+) [RHEA:15765]
Step 7 of 7: adenosylcobinamide-GDP ribazoletransferase (EC 2.7.8.26). Genes: cobS (AKJ31_17975, A0A0M0HWY7)
  alpha-ribazole + adenosylcob(III)inamide-GDP = adenosylcob(III)alamin + GMP + H(+) [RHEA:16049]
  alpha-ribazole 5'-phosphate + adenosylcob(III)inamide-GDP = adenosylcob(III)alamin 5'-phosphate + GMP + H(+) [RHEA:23560]

Not placed at a step:
Other members. Genes: AKJ31_10380 (A0A0M0I0H4), cobQ (AKJ31_03175, A0A0M0I5H4)
